L-phenylalanine degradation in Asanoa ishikariensis

Class: Amino-acid degradation. Proteins placed by automatic annotation (unreviewed entries).

Other members. Genes: SAMN05421684_8117 (A0A1H3UWJ3)
